# Pavir.4KG050200 targets (part 10 of 15)

Organism: Panicum virgatum
Source: PlantRegMap

Genes with the motif in their promoter, continued:
Pavir.6NG187700, Pavir.6NG188600, Pavir.6NG188900, Pavir.6NG189000, Pavir.6NG189300, Pavir.6NG190800, Pavir.6NG191400, Pavir.6NG192000, Pavir.6NG193100, Pavir.6NG193500, Pavir.6NG195400, Pavir.6NG195500, Pavir.6NG196400, Pavir.6NG196700, Pavir.6NG197100, Pavir.6NG198800, Pavir.6NG198900, Pavir.6NG199800, Pavir.6NG199900, Pavir.6NG200400, Pavir.6NG200600, Pavir.6NG200700, Pavir.6NG201100, Pavir.6NG201300, Pavir.6NG201500,
Pavir.6NG202300, Pavir.6NG202500, Pavir.6NG202600, Pavir.6NG203200, Pavir.6NG203300, Pavir.6NG203700, Pavir.6NG204200, Pavir.6NG204400, Pavir.6NG204900, Pavir.6NG205100, Pavir.6NG205200, Pavir.6NG205400, Pavir.6NG205600, Pavir.6NG205700, Pavir.6NG206100, Pavir.6NG206300, Pavir.6NG206900, Pavir.6NG207500, Pavir.6NG207700, Pavir.6NG209900, Pavir.6NG210200, Pavir.6NG210400, Pavir.6NG211000, Pavir.6NG211100, Pavir.6NG211300,
Pavir.6NG211400, Pavir.6NG213200, Pavir.6NG213300, Pavir.6NG213600, Pavir.6NG214000, Pavir.6NG214200, Pavir.6NG214500, Pavir.6NG214800, Pavir.6NG215100, Pavir.6NG215700, Pavir.6NG216300, Pavir.6NG216600, Pavir.6NG217900, Pavir.6NG218300, Pavir.6NG219000, Pavir.6NG219100, Pavir.6NG219800, Pavir.6NG219900, Pavir.6NG221500, Pavir.6NG221600, Pavir.6NG222000, Pavir.6NG223200, Pavir.6NG223300, Pavir.6NG223600, Pavir.6NG223700,
Pavir.6NG224100, Pavir.6NG225300, Pavir.6NG225500, Pavir.6NG225800, Pavir.6NG225900, Pavir.6NG226100, Pavir.6NG226900, Pavir.6NG227100, Pavir.6NG227600, Pavir.6NG228500, Pavir.6NG229900, Pavir.6NG230500, Pavir.6NG231100, Pavir.6NG231300, Pavir.6NG231400, Pavir.6NG231900, Pavir.6NG232100, Pavir.6NG232300, Pavir.6NG232700, Pavir.6NG233200, Pavir.6NG233800, Pavir.6NG234200, Pavir.6NG235000, Pavir.6NG235500, Pavir.6NG236000,
Pavir.6NG236200, Pavir.6NG236300, Pavir.6NG236700, Pavir.6NG237500, Pavir.6NG238300, Pavir.6NG239300, Pavir.6NG239400, Pavir.6NG240000, Pavir.6NG240100, Pavir.6NG240600, Pavir.6NG241000, Pavir.6NG241100, Pavir.6NG241500, Pavir.6NG241600, Pavir.6NG242000, Pavir.6NG242100, Pavir.6NG243000, Pavir.6NG243300, Pavir.6NG243800, Pavir.6NG243900, Pavir.6NG244600, Pavir.6NG245100, Pavir.6NG246500, Pavir.6NG247200, Pavir.6NG247300,
Pavir.6NG247500, Pavir.6NG247800, Pavir.6NG248800, Pavir.6NG250200, Pavir.6NG250300, Pavir.6NG250900, Pavir.6NG251200, Pavir.6NG251600, Pavir.6NG251900, Pavir.6NG252400, Pavir.6NG252500, Pavir.6NG252600, Pavir.6NG253500, Pavir.6NG253600, Pavir.6NG254200, Pavir.6NG254700, Pavir.6NG255300, Pavir.6NG256500, Pavir.6NG256600, Pavir.6NG256800, Pavir.6NG257000, Pavir.6NG257500, Pavir.6NG257800, Pavir.6NG258500, Pavir.6NG258900,
Pavir.6NG260600, Pavir.6NG262400, Pavir.6NG263100, Pavir.6NG263200, Pavir.6NG263400, Pavir.6NG263500, Pavir.6NG263600, Pavir.6NG264600, Pavir.6NG264800, Pavir.6NG265400, Pavir.6NG265500, Pavir.6NG265700, Pavir.6NG266400, Pavir.6NG266600, Pavir.6NG267200, Pavir.6NG267900, Pavir.6NG268100, Pavir.6NG268600, Pavir.6NG268900, Pavir.6NG269000, Pavir.6NG269500, Pavir.6NG269600, Pavir.6NG269700, Pavir.6NG270500, Pavir.6NG270900,
Pavir.6NG271600, Pavir.6NG272800, Pavir.6NG272900, Pavir.6NG273000, Pavir.6NG273100, Pavir.6NG273600, Pavir.6NG273800, Pavir.6NG274200, Pavir.6NG274400, Pavir.6NG274700, Pavir.6NG276600, Pavir.6NG276900, Pavir.6NG277200, Pavir.6NG277500, Pavir.6NG277700, Pavir.6NG277900, Pavir.6NG278100, Pavir.6NG279400, Pavir.6NG279600, Pavir.6NG279700, Pavir.6NG280100, Pavir.6NG280700, Pavir.6NG281000, Pavir.6NG281500, Pavir.6NG281600,
Pavir.6NG281700, Pavir.6NG282100, Pavir.6NG282400, Pavir.6NG283000, Pavir.6NG283200, Pavir.6NG283600, Pavir.6NG284200, Pavir.6NG284300, Pavir.6NG284400, Pavir.6NG284700, Pavir.6NG285300, Pavir.6NG285400, Pavir.6NG285600, Pavir.6NG286100, Pavir.6NG286200, Pavir.6NG286400, Pavir.6NG287200, Pavir.6NG288100, Pavir.6NG288600, Pavir.6NG289200, Pavir.6NG289400, Pavir.6NG289800, Pavir.6NG290000, Pavir.6NG290900, Pavir.6NG291200,
Pavir.6NG291900, Pavir.6NG292100, Pavir.6NG292200, Pavir.6NG293000, Pavir.6NG293600, Pavir.6NG293700, Pavir.6NG293900, Pavir.6NG295000, Pavir.6NG295100, Pavir.6NG295400, Pavir.6NG295700, Pavir.6NG295800, Pavir.6NG296500, Pavir.6NG296800, Pavir.6NG297200, Pavir.6NG297300, Pavir.6NG297500, Pavir.6NG297600, Pavir.6NG298500, Pavir.6NG299000, Pavir.6NG299300, Pavir.6NG299500, Pavir.6NG300000, Pavir.6NG300200, Pavir.6NG300300,
Pavir.6NG300800, Pavir.6NG300900, Pavir.6NG301300, Pavir.6NG301400, Pavir.6NG301500, Pavir.6NG302000, Pavir.6NG302400, Pavir.6NG302500, Pavir.6NG302700, Pavir.6NG303000, Pavir.6NG303200, Pavir.6NG303400, Pavir.6NG303800, Pavir.6NG303900, Pavir.6NG304100, Pavir.6NG304300, Pavir.6NG304600, Pavir.6NG305100, Pavir.6NG305700, Pavir.6NG306000, Pavir.6NG306200, Pavir.6NG306300, Pavir.6NG306400, Pavir.6NG306600, Pavir.6NG306800,
Pavir.6NG307100, Pavir.6NG307200, Pavir.6NG307600, Pavir.6NG307700, Pavir.6NG308000, Pavir.6NG308100, Pavir.6NG308200, Pavir.6NG308600, Pavir.6NG309500, Pavir.6NG309900, Pavir.6NG310000, Pavir.6NG310400, Pavir.6NG311000, Pavir.6NG311100, Pavir.6NG311500, Pavir.6NG311700, Pavir.6NG312700, Pavir.6NG313000, Pavir.6NG314100, Pavir.6NG314200, Pavir.6NG314300, Pavir.6NG314700, Pavir.6NG315100, Pavir.6NG315400, Pavir.6NG315900,
Pavir.6NG316000, Pavir.6NG316100, Pavir.6NG316300, Pavir.6NG316500, Pavir.6NG316600, Pavir.6NG316900, Pavir.6NG317000, Pavir.6NG317500, Pavir.6NG317600, Pavir.6NG318100, Pavir.6NG318300, Pavir.6NG318400, Pavir.6NG318500, Pavir.6NG318800, Pavir.6NG318900, Pavir.6NG320200, Pavir.6NG321100, Pavir.6NG321700, Pavir.6NG321800, Pavir.6NG321900, Pavir.6NG322200, Pavir.6NG322800, Pavir.6NG323200, Pavir.6NG323300, Pavir.6NG323400,
Pavir.6NG323500, Pavir.6NG324300, Pavir.6NG324500, Pavir.6NG325600, Pavir.6NG326300, Pavir.6NG326400, Pavir.6NG326800, Pavir.6NG327100, Pavir.6NG327200, Pavir.6NG327300, Pavir.6NG327500, Pavir.6NG328200, Pavir.6NG328300, Pavir.6NG328600, Pavir.6NG328700, Pavir.6NG329000, Pavir.6NG329200, Pavir.6NG329300, Pavir.6NG329500, Pavir.6NG329700, Pavir.6NG329900, Pavir.6NG330000, Pavir.6NG330800, Pavir.6NG331300, Pavir.6NG331500,
Pavir.6NG331600, Pavir.6NG331700, Pavir.6NG332000, Pavir.6NG332200, Pavir.6NG333600, Pavir.6NG333800, Pavir.6NG334100, Pavir.6NG334200, Pavir.6NG334500, Pavir.6NG335000, Pavir.6NG335500, Pavir.6NG337000, Pavir.6NG337600, Pavir.6NG337700, Pavir.6NG338400, Pavir.6NG339200, Pavir.6NG339400, Pavir.6NG339700, Pavir.6NG339800, Pavir.6NG339900, Pavir.6NG340000, Pavir.6NG340200, Pavir.6NG340300, Pavir.6NG340500, Pavir.6NG340600,
Pavir.6NG341200, Pavir.6NG341600, Pavir.6NG341700, Pavir.6NG342000, Pavir.6NG342100, Pavir.6NG342500, Pavir.6NG344100, Pavir.6NG344300, Pavir.6NG344900, Pavir.6NG345300, Pavir.6NG345400, Pavir.6NG346100, Pavir.6NG346200, Pavir.6NG346300, Pavir.6NG346600, Pavir.6NG347200, Pavir.6NG349100, Pavir.6NG349400, Pavir.6NG349600, Pavir.6NG349900, Pavir.6NG350000, Pavir.6NG350300, Pavir.6NG350600, Pavir.6NG350700, Pavir.6NG350800,
Pavir.6NG351500, Pavir.6NG351800, Pavir.6NG352100, Pavir.6NG352200, Pavir.6NG352900, Pavir.6NG353100, Pavir.6NG353200, Pavir.6NG353400, Pavir.6NG353700, Pavir.6NG354300, Pavir.6NG354600, Pavir.6NG355000, Pavir.6NG355200, Pavir.6NG356000, Pavir.6NG356100, Pavir.6NG356200, Pavir.6NG357500, Pavir.6NG358000, Pavir.6NG358300, Pavir.6NG358800, Pavir.6NG358900, Pavir.6NG359200, Pavir.6NG359400, Pavir.6NG359500, Pavir.6NG360300,
Pavir.6NG360400, Pavir.6NG360600, Pavir.6NG361000, Pavir.6NG362900, Pavir.6NG363000, Pavir.6NG364200, Pavir.6NG364800, Pavir.6NG365000, Pavir.6NG365200, Pavir.6NG365300, Pavir.6NG365500, Pavir.6NG365800, Pavir.6NG366400, Pavir.6NG367200, Pavir.6NG367400, Pavir.6NG367700, Pavir.6NG368600, Pavir.6NG369200, Pavir.6NG369300, Pavir.6NG370400, Pavir.6NG371200, Pavir.6NG371400, Pavir.6NG372000, Pavir.6NG372100, Pavir.7KG000300,
Pavir.7KG000400, Pavir.7KG000800, Pavir.7KG001300, Pavir.7KG003000, Pavir.7KG003100, Pavir.7KG003400, Pavir.7KG004400, Pavir.7KG004800, Pavir.7KG005400, Pavir.7KG005600, Pavir.7KG005900, Pavir.7KG006100, Pavir.7KG006200, Pavir.7KG006500, Pavir.7KG006800, Pavir.7KG007100, Pavir.7KG007300, Pavir.7KG007500, Pavir.7KG007900, Pavir.7KG008200, Pavir.7KG008500, Pavir.7KG008600, Pavir.7KG009600, Pavir.7KG010300, Pavir.7KG010500,
Pavir.7KG011000, Pavir.7KG011100, Pavir.7KG011600, Pavir.7KG011700, Pavir.7KG012300, Pavir.7KG012600, Pavir.7KG013100, Pavir.7KG013300, Pavir.7KG014500, Pavir.7KG016200, Pavir.7KG016300, Pavir.7KG017200, Pavir.7KG017700, Pavir.7KG019100, Pavir.7KG019200, Pavir.7KG020500, Pavir.7KG020600, Pavir.7KG021000, Pavir.7KG021300, Pavir.7KG021700, Pavir.7KG023200, Pavir.7KG023700, Pavir.7KG024300, Pavir.7KG024400, Pavir.7KG024500,
Pavir.7KG024700, Pavir.7KG025400, Pavir.7KG025900, Pavir.7KG026000, Pavir.7KG026100, Pavir.7KG026400, Pavir.7KG026500, Pavir.7KG026600, Pavir.7KG027200, Pavir.7KG028800, Pavir.7KG031000, Pavir.7KG032900, Pavir.7KG033100, Pavir.7KG033300, Pavir.7KG034400, Pavir.7KG034600, Pavir.7KG034900, Pavir.7KG035100, Pavir.7KG035500, Pavir.7KG035600, Pavir.7KG035800, Pavir.7KG036700, Pavir.7KG038000, Pavir.7KG038300, Pavir.7KG038600,
Pavir.7KG039800, Pavir.7KG040000, Pavir.7KG040600, Pavir.7KG042000, Pavir.7KG042200, Pavir.7KG044200, Pavir.7KG044600, Pavir.7KG045000, Pavir.7KG045100, Pavir.7KG045300, Pavir.7KG045600, Pavir.7KG045900, Pavir.7KG047800, Pavir.7KG047900, Pavir.7KG048200, Pavir.7KG048800, Pavir.7KG048900, Pavir.7KG049900, Pavir.7KG050400, Pavir.7KG050900, Pavir.7KG053200, Pavir.7KG053800, Pavir.7KG055100, Pavir.7KG055400, Pavir.7KG056100,
Pavir.7KG059000, Pavir.7KG059700, Pavir.7KG060300, Pavir.7KG060800, Pavir.7KG061000, Pavir.7KG061300, Pavir.7KG061600, Pavir.7KG061700, Pavir.7KG062000, Pavir.7KG062400, Pavir.7KG062600, Pavir.7KG062700, Pavir.7KG063900, Pavir.7KG064200, Pavir.7KG065000, Pavir.7KG065300, Pavir.7KG065400, Pavir.7KG066900, Pavir.7KG067800, Pavir.7KG067900, Pavir.7KG068600, Pavir.7KG069100, Pavir.7KG069200, Pavir.7KG069800, Pavir.7KG070100,
Pavir.7KG070200, Pavir.7KG070300, Pavir.7KG071300, Pavir.7KG071400, Pavir.7KG072300, Pavir.7KG072500, Pavir.7KG073700, Pavir.7KG073900, Pavir.7KG074200, Pavir.7KG074600, Pavir.7KG075300, Pavir.7KG076200, Pavir.7KG077100, Pavir.7KG077200, Pavir.7KG077400, Pavir.7KG078800, Pavir.7KG079100, Pavir.7KG079500, Pavir.7KG080500, Pavir.7KG080700, Pavir.7KG081300, Pavir.7KG081600, Pavir.7KG082000, Pavir.7KG082100, Pavir.7KG082300,
Pavir.7KG082400, Pavir.7KG082700, Pavir.7KG083200, Pavir.7KG083500, Pavir.7KG083700, Pavir.7KG083800, Pavir.7KG084700, Pavir.7KG084800, Pavir.7KG085600, Pavir.7KG086800, Pavir.7KG087000, Pavir.7KG087400, Pavir.7KG087500, Pavir.7KG088100, Pavir.7KG088500, Pavir.7KG088600, Pavir.7KG088800, Pavir.7KG089100, Pavir.7KG089800, Pavir.7KG091100, Pavir.7KG093400, Pavir.7KG093700, Pavir.7KG093900, Pavir.7KG094300, Pavir.7KG095000,
Pavir.7KG095300, Pavir.7KG097000, Pavir.7KG098000, Pavir.7KG098100, Pavir.7KG098200, Pavir.7KG098900, Pavir.7KG100000, Pavir.7KG100100, Pavir.7KG100300, Pavir.7KG101300, Pavir.7KG103000, Pavir.7KG103400, Pavir.7KG103900, Pavir.7KG104400, Pavir.7KG105500, Pavir.7KG105900, Pavir.7KG106700, Pavir.7KG108400, Pavir.7KG108700, Pavir.7KG109500, Pavir.7KG109700, Pavir.7KG110000, Pavir.7KG110400, Pavir.7KG110500, Pavir.7KG110700,
Pavir.7KG111300, Pavir.7KG111900, Pavir.7KG112200, Pavir.7KG112400, Pavir.7KG112900, Pavir.7KG113400, Pavir.7KG113500, Pavir.7KG113800, Pavir.7KG113900, Pavir.7KG114200, Pavir.7KG115300, Pavir.7KG116800, Pavir.7KG117400, Pavir.7KG118300, Pavir.7KG118800, Pavir.7KG119300, Pavir.7KG119500, Pavir.7KG120400, Pavir.7KG120500, Pavir.7KG120600, Pavir.7KG120800, Pavir.7KG121300, Pavir.7KG121400, Pavir.7KG121500, Pavir.7KG121600,
Pavir.7KG122200, Pavir.7KG122400, Pavir.7KG122500, Pavir.7KG122700, Pavir.7KG123100, Pavir.7KG123200, Pavir.7KG123300, Pavir.7KG123900, Pavir.7KG124100, Pavir.7KG124300, Pavir.7KG126300, Pavir.7KG127000, Pavir.7KG127100, Pavir.7KG127400, Pavir.7KG127700, Pavir.7KG127800, Pavir.7KG128000, Pavir.7KG128200, Pavir.7KG128500, Pavir.7KG128600, Pavir.7KG128800, Pavir.7KG129500, Pavir.7KG129600, Pavir.7KG130800, Pavir.7KG130900,
Pavir.7KG131000, Pavir.7KG131100, Pavir.7KG131600, Pavir.7KG131700, Pavir.7KG132100, Pavir.7KG132200, Pavir.7KG132600, Pavir.7KG133200, Pavir.7KG133800, Pavir.7KG134000, Pavir.7KG134300, Pavir.7KG134600, Pavir.7KG134800, Pavir.7KG134900, Pavir.7KG136100, Pavir.7KG137700, Pavir.7KG137800, Pavir.7KG139400, Pavir.7KG139500, Pavir.7KG139900, Pavir.7KG140500, Pavir.7KG141000, Pavir.7KG141800, Pavir.7KG142500, Pavir.7KG143400,
Pavir.7KG143700, Pavir.7KG143800, Pavir.7KG143900, Pavir.7KG144100, Pavir.7KG145200, Pavir.7KG145500, Pavir.7KG146000, Pavir.7KG146100, Pavir.7KG146200, Pavir.7KG146300, Pavir.7KG146500, Pavir.7KG146800, Pavir.7KG146900, Pavir.7KG147100, Pavir.7KG147800, Pavir.7KG148300, Pavir.7KG149200, Pavir.7KG149300, Pavir.7KG149700, Pavir.7KG149900, Pavir.7KG150100, Pavir.7KG150900, Pavir.7KG151000, Pavir.7KG151600, Pavir.7KG151800,
Pavir.7KG152600, Pavir.7KG152800, Pavir.7KG153400, Pavir.7KG154000, Pavir.7KG154500, Pavir.7KG154800, Pavir.7KG155000, Pavir.7KG155800, Pavir.7KG156100, Pavir.7KG156200, Pavir.7KG156400, Pavir.7KG156600, Pavir.7KG157100, Pavir.7KG157200, Pavir.7KG157400, Pavir.7KG157500, Pavir.7KG158500, Pavir.7KG158600, Pavir.7KG159300, Pavir.7KG159800, Pavir.7KG161100, Pavir.7KG161500, Pavir.7KG161600, Pavir.7KG162000, Pavir.7KG162300,
Pavir.7KG162400, Pavir.7KG162500, Pavir.7KG162700, Pavir.7KG162800, Pavir.7KG163100, Pavir.7KG163200, Pavir.7KG163400, Pavir.7KG164800, Pavir.7KG164900, Pavir.7KG165400, Pavir.7KG165700, Pavir.7KG166800, Pavir.7KG167200, Pavir.7KG168300, Pavir.7KG168900, Pavir.7KG169000, Pavir.7KG169600, Pavir.7KG169900, Pavir.7KG171000, Pavir.7KG171700, Pavir.7KG171800, Pavir.7KG171900, Pavir.7KG172200, Pavir.7KG172500, Pavir.7KG172700,
Pavir.7KG173500, Pavir.7KG173800, Pavir.7KG173900, Pavir.7KG174100, Pavir.7KG174300, Pavir.7KG174500, Pavir.7KG174600, Pavir.7KG174800, Pavir.7KG175100, Pavir.7KG175400, Pavir.7KG175900, Pavir.7KG176300, Pavir.7KG176400, Pavir.7KG176500, Pavir.7KG176600, Pavir.7KG176800, Pavir.7KG177400, Pavir.7KG178300, Pavir.7KG178600, Pavir.7KG178800, Pavir.7KG178900, Pavir.7KG179300, Pavir.7KG179500, Pavir.7KG179800, Pavir.7KG180500,
Pavir.7KG181000, Pavir.7KG181100, Pavir.7KG181400, Pavir.7KG181600, Pavir.7KG182000, Pavir.7KG182300, Pavir.7KG184300, Pavir.7KG184400, Pavir.7KG185200, Pavir.7KG185900, Pavir.7KG186100, Pavir.7KG186200, Pavir.7KG186900, Pavir.7KG187300, Pavir.7KG188000, Pavir.7KG188100, Pavir.7KG188500, Pavir.7KG189300, Pavir.7KG190000, Pavir.7KG190400, Pavir.7KG190700, Pavir.7KG190900, Pavir.7KG191200, Pavir.7KG191400, Pavir.7KG192200,
Pavir.7KG193100, Pavir.7KG193700, Pavir.7KG194100, Pavir.7KG195100, Pavir.7KG195200, Pavir.7KG195500, Pavir.7KG195600, Pavir.7KG197100, Pavir.7KG197500, Pavir.7KG197600, Pavir.7KG198600, Pavir.7KG200000, Pavir.7KG200200, Pavir.7KG200900, Pavir.7KG201000, Pavir.7KG201300, Pavir.7KG201400, Pavir.7KG202100, Pavir.7KG202200, Pavir.7KG202300, Pavir.7KG202400, Pavir.7KG202600, Pavir.7KG202700, Pavir.7KG202900, Pavir.7KG203000,
Pavir.7KG203300, Pavir.7KG203500, Pavir.7KG203600, Pavir.7KG203800, Pavir.7KG204400, Pavir.7KG204500, Pavir.7KG204800, Pavir.7KG204900, Pavir.7KG205500, Pavir.7KG205700, Pavir.7KG205800, Pavir.7KG206100, Pavir.7KG206400, Pavir.7KG206500, Pavir.7KG206800, Pavir.7KG207100, Pavir.7KG207500, Pavir.7KG208100, Pavir.7KG208800, Pavir.7KG209000, Pavir.7KG209500, Pavir.7KG210000, Pavir.7KG210600, Pavir.7KG211400, Pavir.7KG211500,
Pavir.7KG212100, Pavir.7KG212200, Pavir.7KG212600, Pavir.7KG212700, Pavir.7KG214100, Pavir.7KG214900, Pavir.7KG217200, Pavir.7KG217300, Pavir.7KG217400, Pavir.7KG217500, Pavir.7KG217600, Pavir.7KG217800, Pavir.7KG218000, Pavir.7KG218100, Pavir.7KG218200, Pavir.7KG218600, Pavir.7KG219300, Pavir.7KG219400, Pavir.7KG219800, Pavir.7KG220000, Pavir.7KG220900, Pavir.7KG221200, Pavir.7KG221500, Pavir.7KG222000, Pavir.7KG222700,
Pavir.7KG223300, Pavir.7KG224100, Pavir.7KG225400, Pavir.7KG227200, Pavir.7KG227800, Pavir.7KG228100, Pavir.7KG228300, Pavir.7KG228600, Pavir.7KG229300, Pavir.7KG229800, Pavir.7KG231500, Pavir.7KG231600, Pavir.7KG232200, Pavir.7KG232300, Pavir.7KG232500, Pavir.7KG233300, Pavir.7KG234400, Pavir.7KG234500, Pavir.7KG234700, Pavir.7KG235200, Pavir.7KG235300, Pavir.7KG236200, Pavir.7KG236500, Pavir.7KG236700, Pavir.7KG237100,
Pavir.7KG237800, Pavir.7KG238000, Pavir.7KG238200, Pavir.7KG238400, Pavir.7KG239300, Pavir.7KG240600, Pavir.7KG240700, Pavir.7KG241100, Pavir.7KG241400, Pavir.7KG241700, Pavir.7KG241900, Pavir.7KG242300, Pavir.7KG242700, Pavir.7KG242800, Pavir.7KG243100, Pavir.7KG243200, Pavir.7KG243900, Pavir.7KG244100, Pavir.7KG244400, Pavir.7KG244500, Pavir.7KG245400, Pavir.7KG245500, Pavir.7KG245600, Pavir.7KG245700, Pavir.7KG246200,
Pavir.7KG246400, Pavir.7KG248100, Pavir.7KG248300, Pavir.7KG248500, Pavir.7KG249500, Pavir.7KG251100, Pavir.7KG252200, Pavir.7KG253500, Pavir.7KG253900, Pavir.7KG254200, Pavir.7KG254800, Pavir.7KG254900, Pavir.7KG255400, Pavir.7KG255600, Pavir.7KG255800, Pavir.7KG255900, Pavir.7KG256600, Pavir.7KG256700, Pavir.7KG257400, Pavir.7KG257700, Pavir.7KG258000, Pavir.7KG258400, Pavir.7KG258700, Pavir.7KG258800, Pavir.7KG259100,
Pavir.7KG259200, Pavir.7KG259900, Pavir.7KG260000, Pavir.7KG260300, Pavir.7KG260500, Pavir.7KG260700, Pavir.7KG260800, Pavir.7KG261300, Pavir.7KG261500, Pavir.7KG261600, Pavir.7KG262700, Pavir.7KG262800, Pavir.7KG264100, Pavir.7KG264800, Pavir.7KG264900, Pavir.7KG265100, Pavir.7KG266200, Pavir.7KG266300, Pavir.7KG266500, Pavir.7KG266700, Pavir.7KG267200, Pavir.7KG268300, Pavir.7KG268900, Pavir.7KG269500, Pavir.7KG270100,
Pavir.7KG271500, Pavir.7KG271600, Pavir.7KG272200, Pavir.7KG272300, Pavir.7KG273000, Pavir.7KG274200, Pavir.7KG274400, Pavir.7KG274500, Pavir.7KG274700, Pavir.7KG274800, Pavir.7KG274900, Pavir.7KG275100, Pavir.7KG275200, Pavir.7KG275400, Pavir.7KG275500, Pavir.7KG276600, Pavir.7KG277000, Pavir.7KG277200, Pavir.7KG277300, Pavir.7KG277600, Pavir.7KG278500, Pavir.7KG278600, Pavir.7KG279200, Pavir.7KG279400, Pavir.7KG279600,
Pavir.7KG279700, Pavir.7KG280000, Pavir.7KG280400, Pavir.7KG280600, Pavir.7KG280800, Pavir.7KG281100, Pavir.7KG281700, Pavir.7KG282100, Pavir.7KG283500, Pavir.7KG284100, Pavir.7KG284400, Pavir.7KG284500, Pavir.7KG284800, Pavir.7KG286200, Pavir.7KG286500, Pavir.7KG286800, Pavir.7KG287400, Pavir.7KG287500, Pavir.7KG288100, Pavir.7KG288800, Pavir.7KG289200, Pavir.7KG289300, Pavir.7KG289800, Pavir.7KG290300, Pavir.7KG290800,
Pavir.7KG290900, Pavir.7KG292400, Pavir.7KG292800, Pavir.7KG294200, Pavir.7KG294400, Pavir.7KG294800, Pavir.7KG295200, Pavir.7KG295400, Pavir.7KG295900, Pavir.7KG296600, Pavir.7KG297100, Pavir.7KG297200, Pavir.7KG299100, Pavir.7KG299900, Pavir.7KG300300, Pavir.7KG301000, Pavir.7KG301700, Pavir.7KG303300, Pavir.7KG303600, Pavir.7KG304500, Pavir.7KG305300, Pavir.7KG305500, Pavir.7KG305600, Pavir.7KG306000, Pavir.7KG306300,
Pavir.7KG306400, Pavir.7KG307200, Pavir.7KG307300, Pavir.7KG307500, Pavir.7KG307800, Pavir.7KG307900, Pavir.7KG308100, Pavir.7KG308300, Pavir.7KG308600, Pavir.7KG309100, Pavir.7KG309700, Pavir.7KG309800, Pavir.7KG310300, Pavir.7KG310400, Pavir.7KG311200, Pavir.7KG311500, Pavir.7KG311700, Pavir.7KG313100, Pavir.7KG313500, Pavir.7KG313800, Pavir.7KG314000, Pavir.7KG314200, Pavir.7KG314500, Pavir.7KG314600, Pavir.7KG315000,
Pavir.7KG316000, Pavir.7KG316700, Pavir.7KG317100, Pavir.7KG317300, Pavir.7KG317400, Pavir.7KG318000, Pavir.7KG318900, Pavir.7KG319700, Pavir.7KG319900, Pavir.7KG320000, Pavir.7KG320500, Pavir.7KG321100, Pavir.7KG321200, Pavir.7KG321300, Pavir.7KG321600, Pavir.7KG321700, Pavir.7KG322100, Pavir.7KG322200, Pavir.7KG323200, Pavir.7KG323400, Pavir.7KG324100, Pavir.7KG324200, Pavir.7KG325200, Pavir.7KG325800, Pavir.7KG326200,
Pavir.7KG326500, Pavir.7KG326600, Pavir.7KG326900, Pavir.7KG327600, Pavir.7KG327700, Pavir.7KG327800, Pavir.7KG328300, Pavir.7KG328600, Pavir.7KG329300, Pavir.7KG329400, Pavir.7KG329500, Pavir.7KG330300, Pavir.7KG331000, Pavir.7KG331400, Pavir.7KG331600, Pavir.7KG332000, Pavir.7KG332500, Pavir.7KG332700, Pavir.7KG333300, Pavir.7KG333500, Pavir.7KG334000, Pavir.7KG334100, Pavir.7KG335800, Pavir.7KG335900, Pavir.7KG336100,
Pavir.7KG338200, Pavir.7KG338600, Pavir.7KG338700, Pavir.7KG339500, Pavir.7KG340100, Pavir.7KG340900, Pavir.7KG341400, Pavir.7KG341500, Pavir.7KG341600, Pavir.7KG342200, Pavir.7KG342400, Pavir.7KG342500, Pavir.7KG342600, Pavir.7KG342800, Pavir.7KG343000, Pavir.7KG343400, Pavir.7KG343600, Pavir.7KG344500, Pavir.7KG344600, Pavir.7KG345600, Pavir.7KG345900, Pavir.7KG346900, Pavir.7KG347300, Pavir.7KG347400, Pavir.7KG347700,
Pavir.7KG348000, Pavir.7KG348700, Pavir.7KG349200, Pavir.7KG349900, Pavir.7KG350200, Pavir.7KG350300, Pavir.7KG350400, Pavir.7KG350500, Pavir.7KG351400, Pavir.7KG351900, Pavir.7KG352200, Pavir.7KG352800, Pavir.7KG353200, Pavir.7KG354000, Pavir.7KG354100, Pavir.7KG354200, Pavir.7KG355300, Pavir.7KG355400, Pavir.7KG355700, Pavir.7KG356300, Pavir.7KG356700, Pavir.7KG356900, Pavir.7KG357700, Pavir.7KG357900, Pavir.7KG359500,
Pavir.7KG360100, Pavir.7KG360200, Pavir.7KG360600, Pavir.7KG360700, Pavir.7KG361000, Pavir.7KG361400, Pavir.7KG362400, Pavir.7KG363000, Pavir.7KG363300, Pavir.7KG363500, Pavir.7KG363600, Pavir.7KG363800, Pavir.7KG364000, Pavir.7KG364100, Pavir.7KG364700, Pavir.7KG365000, Pavir.7KG365200, Pavir.7KG365300, Pavir.7KG366400, Pavir.7KG366600, Pavir.7KG366700, Pavir.7KG366800, Pavir.7KG367500, Pavir.7KG367700, Pavir.7KG368300,
Pavir.7KG368700, Pavir.7KG368800, Pavir.7KG368900, Pavir.7KG369100, Pavir.7KG369400, Pavir.7KG369600, Pavir.7KG369900, Pavir.7KG370100, Pavir.7KG370600, Pavir.7KG371300, Pavir.7KG371600, Pavir.7KG371900, Pavir.7KG373000, Pavir.7KG373100, Pavir.7KG373200, Pavir.7KG373300, Pavir.7KG373700, Pavir.7KG373900, Pavir.7KG374900, Pavir.7KG375500, Pavir.7KG375600, Pavir.7KG376000, Pavir.7KG376200, Pavir.7KG376400, Pavir.7KG376700,
Pavir.7KG377300, Pavir.7KG377600, Pavir.7KG378000, Pavir.7KG378900, Pavir.7KG379700, Pavir.7KG379800, Pavir.7KG379900, Pavir.7KG380000, Pavir.7KG380100, Pavir.7KG380200, Pavir.7KG380900, Pavir.7KG381200, Pavir.7KG381500, Pavir.7KG381800, Pavir.7KG382000, Pavir.7KG382500, Pavir.7KG383100, Pavir.7KG383700, Pavir.7KG383800, Pavir.7KG384100, Pavir.7KG384700, Pavir.7KG385100, Pavir.7KG385300, Pavir.7KG385700, Pavir.7KG386000,
Pavir.7KG386500, Pavir.7KG388200, Pavir.7KG388900, Pavir.7KG389700, Pavir.7KG390900, Pavir.7KG391000, Pavir.7KG391500, Pavir.7KG391800, Pavir.7KG391900, Pavir.7KG392900, Pavir.7KG393100, Pavir.7KG393400, Pavir.7KG393500, Pavir.7KG393700, Pavir.7KG393900, Pavir.7KG394300, Pavir.7KG394500, Pavir.7KG395200, Pavir.7KG397300, Pavir.7KG398200, Pavir.7KG400200, Pavir.7KG403800, Pavir.7KG403900, Pavir.7KG404000, Pavir.7KG404100,
Pavir.7KG404400, Pavir.7KG404600, Pavir.7KG404700, Pavir.7KG405200, Pavir.7KG405500, Pavir.7KG405600, Pavir.7KG405700, Pavir.7KG405900, Pavir.7KG406000, Pavir.7KG406800, Pavir.7KG407700, Pavir.7KG408200, Pavir.7KG408600, Pavir.7KG409000, Pavir.7KG410500, Pavir.7KG410800, Pavir.7KG411000, Pavir.7KG412300, Pavir.7KG412600, Pavir.7KG413500, Pavir.7KG413600, Pavir.7KG414600, Pavir.7KG415400, Pavir.7KG416000, Pavir.7KG416100,
Pavir.7KG416400, Pavir.7KG416900, Pavir.7KG417100, Pavir.7KG417700, Pavir.7KG418900, Pavir.7KG419100, Pavir.7KG419200, Pavir.7KG419800, Pavir.7KG420200, Pavir.7KG420600, Pavir.7KG420800, Pavir.7KG421200, Pavir.7KG421300, Pavir.7KG421700, Pavir.7KG422500, Pavir.7KG422600, Pavir.7KG422900, Pavir.7KG423000, Pavir.7KG424300, Pavir.7KG424500, Pavir.7KG424700, Pavir.7KG424900, Pavir.7KG425000, Pavir.7KG425100, Pavir.7KG426200,
Pavir.7KG426400, Pavir.7KG427700, Pavir.7KG428000, Pavir.7KG428100, Pavir.7KG428900, Pavir.7KG429100, Pavir.7KG429200, Pavir.7KG429900, Pavir.7KG430100, Pavir.7KG430300, Pavir.7KG430500, Pavir.7KG430800, Pavir.7KG431600, Pavir.7KG431800, Pavir.7KG431900, Pavir.7KG432100, Pavir.7KG432700, Pavir.7KG432800, Pavir.7KG432900, Pavir.7KG433000, Pavir.7KG433100, Pavir.7KG433200, Pavir.7KG433600, Pavir.7KG434100, Pavir.7KG434200,
Pavir.7KG434800, Pavir.7KG435100, Pavir.7NG000100, Pavir.7NG000700, Pavir.7NG001500, Pavir.7NG001900, Pavir.7NG002100, Pavir.7NG002900, Pavir.7NG003000, Pavir.7NG003500, Pavir.7NG003700, Pavir.7NG004200, Pavir.7NG004800, Pavir.7NG005100, Pavir.7NG005200, Pavir.7NG005600, Pavir.7NG005700, Pavir.7NG005900, Pavir.7NG006000, Pavir.7NG006700, Pavir.7NG007200, Pavir.7NG007500, Pavir.7NG007900, Pavir.7NG008100, Pavir.7NG008300,
Pavir.7NG008700, Pavir.7NG008800, Pavir.7NG009100, Pavir.7NG010100, Pavir.7NG010400, Pavir.7NG010900, Pavir.7NG011000, Pavir.7NG011500, Pavir.7NG013100, Pavir.7NG013400, Pavir.7NG013700, Pavir.7NG014300, Pavir.7NG014400, Pavir.7NG015100, Pavir.7NG015500, Pavir.7NG016500, Pavir.7NG016600, Pavir.7NG017200, Pavir.7NG017600, Pavir.7NG017700, Pavir.7NG019300, Pavir.7NG019500, Pavir.7NG019800, Pavir.7NG020000, Pavir.7NG020200,
Pavir.7NG020400, Pavir.7NG020700, Pavir.7NG021000, Pavir.7NG021600, Pavir.7NG021700, Pavir.7NG022400, Pavir.7NG022500, Pavir.7NG022600, Pavir.7NG024200, Pavir.7NG024500, Pavir.7NG025100, Pavir.7NG026000, Pavir.7NG026400, Pavir.7NG027700, Pavir.7NG028100, Pavir.7NG028200, Pavir.7NG028400, Pavir.7NG029100, Pavir.7NG029600, Pavir.7NG029700, Pavir.7NG030200, Pavir.7NG030300, Pavir.7NG031600, Pavir.7NG032500, Pavir.7NG032700,
Pavir.7NG032800, Pavir.7NG033000, Pavir.7NG033800, Pavir.7NG033900, Pavir.7NG035400, Pavir.7NG035700, Pavir.7NG036100, Pavir.7NG036600, Pavir.7NG037400, Pavir.7NG038000, Pavir.7NG038100, Pavir.7NG038500, Pavir.7NG038700, Pavir.7NG039200, Pavir.7NG039800, Pavir.7NG040200, Pavir.7NG040700, Pavir.7NG041400, Pavir.7NG041600, Pavir.7NG041800, Pavir.7NG042000, Pavir.7NG042200, Pavir.7NG043600, Pavir.7NG044600, Pavir.7NG045100,
Pavir.7NG045400, Pavir.7NG045700, Pavir.7NG046500, Pavir.7NG047000, Pavir.7NG047100, Pavir.7NG047500, Pavir.7NG047700, Pavir.7NG047800, Pavir.7NG048100, Pavir.7NG048300, Pavir.7NG049000, Pavir.7NG051400, Pavir.7NG053200, Pavir.7NG053600, Pavir.7NG054600, Pavir.7NG054700, Pavir.7NG055300, Pavir.7NG055800, Pavir.7NG056300, Pavir.7NG056400, Pavir.7NG057300, Pavir.7NG057600, Pavir.7NG058000, Pavir.7NG058300, Pavir.7NG059000,
Pavir.7NG060300, Pavir.7NG061800, Pavir.7NG062900, Pavir.7NG063600, Pavir.7NG064000, Pavir.7NG064100, Pavir.7NG064300, Pavir.7NG064500, Pavir.7NG064800, Pavir.7NG065000, Pavir.7NG065700, Pavir.7NG066100, Pavir.7NG066600, Pavir.7NG067200, Pavir.7NG068500, Pavir.7NG068800, Pavir.7NG069100, Pavir.7NG069200, Pavir.7NG070600, Pavir.7NG070800, Pavir.7NG071000, Pavir.7NG072300, Pavir.7NG073100, Pavir.7NG073600, Pavir.7NG074700
